MapMan bin: Cell cycle organisation > mitosis and meiosis > sister chromatid separation > cohesin regulator complex > component SMC3/TTN7
Species: Sorghum bicolor
Database: MapMan bin assignment (PLAZA 5.0)
Identifier: 13.3.4.1.2
Parent bin: Cell cycle organisation > mitosis and meiosis > sister chromatid separation > cohesin regulator complex

Genes assigned to this bin (1):
- LOC8065304 (structural maintenance of chromosomes protein 3)
